Citric Acid Cycle in Thermotoga maritima MSB8
Subsystem of EMBL GEMs Thermotoga maritima MSB8, a genome-scale metabolic model of Thermotoga maritima MSB8. It holds 8 reactions and 14 genes.
The model file names no subsystems; reactions are grouped by the subsystem or pathway that their identifiers have in BiGG, VMH, KEGG or MetaCyc, so a group may be only a fragment of its pathway.

1. Oxoglutarate dehydrogenase (dihydrolipoamide S-succinyltransferase), EC 2.3.1.61
   Coenzyme A + S Succinyldihydrolipoamide → Succinyl-CoA + Dihydrolipoamide  (cytosol)

2. Fumarase, EC 4.2.1.2
   Fumarate + H2O ⇌ L-Malate  (cytosol)
   Genes: NP_228350.1 and NP_228351.1

3. Malate dehydrogenase, EC 1.1.1.37
   L-Malate + Nicotinamide adenine dinucleotide ⇌ H+ + Nicotinamide adenine dinucleotide - reduced + Oxaloacetate  (cytosol)
   Genes: NP_229596.1 or NP_229663.1

4. Citrate synthase, EC 2.3.3.3
   Acetyl-CoA + H2O + Oxaloacetate → Citrate + Coenzyme A + H+  (cytosol)
   Genes: NP_228102.1

5. Aconitase, EC 4.2.1.3
   Citrate ⇌ Isocitrate  (cytosol)
   Genes: NP_228103.1 and NP_228104.1

6. Isocitrate dehydrogenase (NADP), EC 1.1.1.42
   Isocitrate + Nicotinamide adenine dinucleotide phosphate ⇌ 2-Oxoglutarate + CO2 + Nicotinamide adenine dinucleotide phosphate - reduced  (cytosol)
   Genes: NP_228954.1

7. Ferredoxin oxidoreductase
   2-Oxoglutarate + Coenzyme A + Ferredoxin (oxidized form 4:2) → CO2 + H+ + Succinyl-CoA + Ferredoxin (reduced form 4:2)  (cytosol)
   Genes: (NP_228215.1 and NP_228216.1) or (NP_228970.1 and NP_228971.1)

8. Succinate dehydrogenase, EC 1.3.5.1
   Flavin adenine dinucleotide reduced + Fumarate → Flavin adenine dinucleotide oxidized + Succinate  (cytosol)
   Genes: NP_228237.1 or NP_228238.1

Genes: NP_228103.1, NP_228104.1, NP_228102.1, NP_228350.1, NP_228351.1, NP_228954.1, NP_229596.1, NP_229663.1, NP_228215.1, NP_228216.1, NP_228970.1, NP_228971.1, NP_228237.1, NP_228238.1